# Protein translocation > chloroplast > inner envelope TIC translocation system > AAA-ATPase motor complex

Organism: Spirodela polyrhiza
Source: MapMan bin assignment (MapMan store resource 545)

Protein translocation > chloroplast > inner envelope TIC translocation system > AAA-ATPase motor complex > FtsH12-FtsHi subcomplex (4):
- spipo5g0046500
- spipo4g0093500
- spipo21g0036600
- spipo5g0023300

Protein translocation > chloroplast > inner envelope TIC translocation system > AAA-ATPase motor complex > regulatory component YCF2 (3):
spipo0g0108500, yp_004769671.1, yp_004769690.1

Protein translocation > chloroplast > inner envelope TIC translocation system > AAA-ATPase motor complex > malate dehydrogenase component (1):
spipo2g0037500

Identifier: 23.1.3.4
Parent bin: Protein translocation > chloroplast > inner envelope TIC translocation system
Child terms with annotated genes: Protein translocation > chloroplast > inner envelope TIC translocation system > AAA-ATPase motor complex > FtsH12-FtsHi subcomplex (4); Protein translocation > chloroplast > inner envelope TIC translocation system > AAA-ATPase motor complex > regulatory component YCF2 (3); Protein translocation > chloroplast > inner envelope TIC translocation system > AAA-ATPase motor complex > malate dehydrogenase component (1)
